Thiamine diphosphate biosynthesis in Saccharopolyspora flava

Class: Cofactor biosynthesis. Proteins placed by automatic annotation (unreviewed entries).

Sub-pathway: 4-amino-2-methyl-5-diphosphomethylpyrimidine from 5-amino-1-(5-phospho-D-ribosyl)imidazole
Step 2 of 3: hydroxymethylpyrimidine kinase (EC 2.7.1.49); phosphooxymethylpyrimidine kinase (EC 2.7.4.7). Genes: SAMN05660874_01979 (A0A1I6QW89), SAMN05660874_05636 (A0A1I6V665)
  4-amino-5-hydroxymethyl-2-methylpyrimidine + ATP = 4-amino-2-methyl-5-(phosphooxymethyl)pyrimidine + ADP + H(+) [RHEA:23096]
  4-amino-2-methyl-5-(phosphooxymethyl)pyrimidine + ATP = 4-amino-2-methyl-5-(diphosphooxymethyl)pyrimidine + ADP [RHEA:19893]

Sub-pathway: thiamine phosphate from 4-amino-2-methyl-5-diphosphomethylpyrimidine and 4-methyl-5-(2-phosphoethyl)-thiazole
Step 1 of 1: thiamine phosphate synthase (EC 2.5.1.3). Genes: thiE (SAMN05660874_01985, A0A1I6QW86)
  2-(2-carboxy-4-methylthiazol-5-yl)ethyl phosphate + 4-amino-2-methyl-5-(diphosphooxymethyl)pyrimidine + 2 H(+) = thiamine phosphate + CO2 + diphosphate [RHEA:47848]
  2-[(2R,5Z)-2-carboxy-4-methylthiazol-5(2H)-ylidene]ethyl phosphate + 4-amino-2-methyl-5-(diphosphooxymethyl)pyrimidine + 2 H(+) = thiamine phosphate + CO2 + diphosphate [RHEA:47844]
  4-methyl-5-(2-phosphooxyethyl)-thiazole + 4-amino-2-methyl-5-(diphosphooxymethyl)pyrimidine + H(+) = thiamine phosphate + diphosphate [RHEA:22328]

Sub-pathway: thiamine diphosphate from thiamine phosphate
Step 1 of 1: thiamine-phosphate kinase (EC 2.7.4.16). Genes: thiL (SAMN05660874_00581, A0A1I6P9J9)
  thiamine phosphate + ATP = thiamine diphosphate + ADP [RHEA:15913]

Not placed at a step:
Member: glycine oxidase (EC 1.4.3.19). Genes: SAMN05660874_01983 (A0A1I6QWB4)
  glycine + O2 + H2O = glyoxylate + H2O2 + NH4(+) [RHEA:11532]
Member: phosphomethylpyrimidine synthase (EC 4.1.99.17). Genes: thiC (SAMN05660874_01978, A0A1I6QW88)
  5-amino-1-(5-phospho-beta-D-ribosyl)imidazole + S-adenosyl-L-methionine = 4-amino-2-methyl-5-(phosphooxymethyl)pyrimidine + CO + 5'-deoxyadenosine + formate + L-methionine + 3 H(+) [RHEA:24840]
Member: thiazole synthase (EC 2.8.1.10). Genes: thiG (SAMN05660874_01981, A0A1I6QWC8)
  [ThiS sulfur-carrier protein]-C-terminal-Gly-aminoethanethioate + 2-iminoacetate + 1-deoxy-D-xylulose 5-phosphate = [ThiS sulfur-carrier protein]-C-terminal Gly-Gly + 2-[(2R,5Z)-2-carboxy-4-methylthiazol-5(2H)-ylidene]ethyl phosphate + 2 H2O + H(+) [RHEA:26297]
Member: aminopyrimidine aminohydrolase (EC 3.5.99.2). Genes: SAMN05660874_03894 (A0A1I6TD47), SAMN05660874_05635 (A0A1I6V5W0)
  4-amino-5-aminomethyl-2-methylpyrimidine + H2O = 4-amino-5-hydroxymethyl-2-methylpyrimidine + NH4(+) [RHEA:31799]
  thiamine + H2O = 5-(2-hydroxyethyl)-4-methylthiazole + 4-amino-5-hydroxymethyl-2-methylpyrimidine + H(+) [RHEA:17509]
